A KEGG organism pathway
Organism: Carnobacterium inhibens (Prokaryotes > Bacteria > Bacilli > Carnobacterium)
Derived from the reference map by orthology, which does not show that the pathway is active here.

Reactions:
* 2,3-Dimethyl-5-phytylquinol <=> gamma-Tocopherol (R07502, EC 5.5.1.24). Catalysed by tocopherol cyclase: Q783_00780.
* 2-Methyl-6-phytylquinol <=> delta-Tocopherol (R07503, EC 5.5.1.24). Catalysed by tocopherol cyclase: Q783_00780.
* 6-Geranylgeranyl-2,3-dimethylbenzene-1,4-diol => gamma-Tocotrienol. gamma-Tocotrienol <=> 6-Geranylgeranyl-2,3-dimethylbenzene-1,4-diol (R10624, EC 5.5.1.24). Catalysed by tocopherol cyclase: Q783_00780.
* 6-Geranylgeranyl-2-methylbenzene-1,4-diol => delta-Tocotrienol. delta-Tocotrienol <=> 6-Geranylgeranyl-2-methylbenzene-1,4-diol (R10623, EC 5.5.1.24). Catalysed by tocopherol cyclase: Q783_00780.
* 1,4-Dihydroxy-2-naphthoate + all-trans-Polyprenyl diphosphate => Demethylmenaquinol. all-trans-Polyprenyl diphosphate + 1,4-Dihydroxy-2-naphthoate <=> Demethylmenaquinol + Diphosphate + CO2 (R10757, EC 2.5.1.74). Catalysed by 1,4-dihydroxy-2-naphthoate polyprenyltransferase: Q783_11130.
* Phylloquinone => Phylloquinol. Phylloquinone + NADH + H+ <=> Phylloquinol + NAD+ (R03816, EC 1.6.5.2). Catalysed by NAD(P)H dehydrogenase (quinone): Q783_10340.
* Menaquinone => Menaquinol. Menaquinone + H+ + NADH <=> Menaquinol + NAD+ (R02964, EC 1.6.5.2). Catalysed by NAD(P)H dehydrogenase (quinone): Q783_10340.

The pathway described above: Ubiquinone and other terpenoid-quinone biosynthesis - Carnobacterium inhibens
KEGG pathway caw00130
Class: Metabolism > Metabolism of cofactors and vitamins
